trehalose degradation II (cytosolic)

Organism: Daucus carota subsp. Sativus
Source: CarrotCyc enzyme list, placed on PMN pathways by enzyme name (computationally predicted pathway/genome database)

Identifier: PWY0-1182
Pathway class: Trehalose Degradation
Linked pathways: α,α-trehalose -> trehalose biosynthesis I; β-D-glucose 6-phosphate -> glycolysis I (from glucose 6-phosphate)
Evidence in the reference record: experimental

Summary (from the reference record of this pathway):
General information: Until recently, the existence of α,α-trehalose (a disaccharide widespread among microorganisms and invertebrates and involved in stress protection, particularly with regard to desiccation, freezing, and heat stress), in vascular plants was under debate. However, trehalose has since been shown to be present in Arabidopsis [PMID 11161063, 11520870]. Trehalase, the enzyme activity that hydrolyses α,α-trehalose, is present in all organs of higher plants, with the highest activities in flowers. In Arabidopsis, trehalase activity is present in multiple tissues and it is particularly high in flowers [PMID 11161063]. In Arabidopsis, the formation of Clubroot, a disease characterized by stunted growth and by gall formation in the root system of infected plants, resulted in a strong increase in trehalase activity in the roots (including the hypocotyls) [PMID 12118885].

Reactions in order:
1. α,α-trehalose + H2O => β-D-glucopyranose + α-D-glucopyranose (EC 3.2.1.28; TREHALA-RXN; location: periplasm (sensu Gram-negative Bacteria), cytosol)
   enzyme: trehalase, encoded by DCAR_010023
2. D-glucopyranose + ATP => D-glucopyranose 6-phosphate + ADP + H+ (EC 2.7.1.1, 2.7.1.2; GLUCOKIN-RXN)
   enzyme: hexokinase, encoded by DCAR_017932, DCAR_022962, DCAR_007586, DCAR_010230, DCAR_029969, DCAR_026354, DCAR_020096, DCAR_028657

Genes (9): DCAR_010023, DCAR_017932, DCAR_022962, DCAR_007586, DCAR_010230, DCAR_029969, DCAR_026354, DCAR_020096, DCAR_028657
